Organism: Desulforamulus aeronauticus DSM 10349. Proteins placed by automatic annotation (unreviewed entries).

Sub-pathway: CDP-diacylglycerol from sn-glycerol 3-phosphate
Step 3 of 3: phosphatidate cytidylyltransferase (EC 2.7.7.41). Genes: SAMN02745123_02630 (A0A1M6U850)
  a 1,2-diacyl-sn-glycero-3-phosphate + CTP + H(+) = a CDP-1,2-diacyl-sn-glycerol + diphosphate [RHEA:16229]

Pathway: CDP-diacylglycerol biosynthesis (phospholipid metabolism) in Desulforamulus aeronauticus DSM 10349.
